RNA processing > organelle machinery > post-transcriptional gene expression regulation > plastidial transcript stability factor (HCF152)
Calamus simplicifolius, MapMan bin assignment (PLAZA 5.0)

Identifier: 16.11.5.4
Parent bin: RNA processing > organelle machinery > post-transcriptional gene expression regulation

Genes assigned to this bin (1):
- CALSI_Maker00038677
